Gut microbiome atlas model msp_0233: Tryptophan metabolism
Organism: unclassified Lachnoclostridium (metagenomic species pangenome msp_0233)
13 reactions.
The model file names no subsystems; reactions are grouped by the subsystem or pathway that their identifiers have in BiGG, VMH, KEGG or MetaCyc, so a group may be only a fragment of its pathway.

reaction | equation | compartment | EC | gene rule | PMID
rxn00484: L-Tryptophan decarboxy-lyase | L-Tryptophan + H+ → CO2 + Tryptamine | cytosol | 4.1.1.28 | - | -
rxn01564: Tryptamine:oxygen oxidoreductase(deaminating)(flavin-containing) | H2O + O2 + Tryptamine → NH3 + H2O2 + Indoleacetaldehyde | cytosol | 1.4.3.4, 1.4.3.6, 1.4.3.22 | - | -
rxn01937: Indole-3-acetaldehyde:NAD+ oxidoreductase | H2O + NAD + Indoleacetaldehyde → NADH + 2 H+ + Indoleacetate | cytosol | 1.2.1.3 | - | -
rxn00729: N-Formylanthranilate amidohydrolase | H2O + Formylanthranilate ⇌ Formate + H+ + Anthranilate | cytosol | 3.5.1.9 | - | -
rxn01437: N-Formyl-L-kynurenine amidohydrolase | H2O + N-Formylkynurenine ⇌ Formate + H+ + L-Kynurenine | cytosol | 3.5.1.9 | - | -
rxn03362: Aryl-formylamine amidohydrolase | H2O + 5-Hydroxy-N-formylkynurenine ⇌ Formate + H+ + 5-Hydroxykynurenine | cytosol | 3.5.1.9 | - | -
rxn03360: 5-Hydroxykynurenamine decarboxy-lyase | H+ + 5-Hydroxykynurenine → CO2 + 5-Hydroxykynurenamine | cytosol | 4.1.1.28 | - | -
rxn03359: 5-Hydroxykynurenamine:oxygen | O2 + 5-Hydroxykynurenamine → NH3 + H2O2 + Quinoline-4,6-diol | cytosol | 1.4.3.4 | - | -
rxn01948: 5-Hydroxy-L-tryptophan decarboxy-lyase | H+ + 5-Hydroxy-L-tryptophan → CO2 + Serotonin | cytosol | 4.1.1.28 | - | -
rxn02081: 5-Hydroxytryptamine:oxygen | H2O + O2 + Serotonin → NH3 + H2O2 + 5-Hydroxyindoleacetaldehyde | cytosol | 1.4.3.4 | - | -
rxn03354: 5-Hydroxyindoleacetaldehyde:NAD+ oxidoreductase | H2O + NAD + 5-Hydroxyindoleacetaldehyde → NADH + 2 H+ + 5-Hydroxyindoleacetate | cytosol | 1.2.1.3 | - | -
rxn02222: Indole-3-acetamide amidohydrolase | H2O + Indole-3-acetamide → NH3 + Indoleacetate | cytosol | 3.5.1.4 | - | -
rxn03358: 3-Hydroxykynurenamine:oxygen | O2 + 3-Hydroxykynurenamine → NH3 + H2O2 + Quinoline-4,8-diol | cytosol | 1.4.3.4 | - | -